A KEGG organism pathway
Organism: Paludisphaera borealis (Prokaryotes > Bacteria > Planctomycetota > Paludisphaera)
Genes are placed on KEGG's reference pathway by orthology. The organism may not use every step.

Reactions:
- D-Glucose 1-phosphate => dTDP-glucose. dTTP + D-Glucose 1-phosphate <=> Diphosphate + dTDP-glucose (R02328, EC 2.7.7.24). Catalysed by glucose-1-phosphate thymidylyltransferase: rmlA (BSF38_10008).
- dTDP-glucose => dTDP-4-oxo-6-deoxy-D-glucose. dTDP-glucose <=> dTDP-4-oxo-6-deoxy-D-glucose + H2O (R06513, EC 4.2.1.46). Catalysed by dTDP-glucose 4,6-dehydratase: rfbB_1 (BSF38_01587), rfbB_2 (BSF38_03322).

Name of this pathway: Acarbose and validamycin biosynthesis - Paludisphaera borealis
KEGG pathway pbor00525
Class: Metabolism > Biosynthesis of other secondary metabolites
